UDP-D-apiose biosynthesis

Organism: Malus domestica
Source: Plant Reactome R-MDO-5654894; GO: UDP-D-apiose biosynthetic process (GO:0033352)

Inferred computationally, by protein orthology, from the curated rice pathway; names of forms and residue numbers follow that pathway's proteins.

Parent pathway: Carbohydrate metabolism

Steps:

Step 1: UDP-?-D-glucuronate [cytosol]->UDP-alpha-D-apiose [cytosol]
UDP-?-D-glucuronate + H+ → UDP-alpha-D-apiose + CO2
Takes place in: cytosol
Catalysed by: Homologues of UDP-D-apiose/UDP-D-xylose synthase (LOC_Os01g73790), catalytic activity
Where:
  UDP-?-D-glucuronate = UDP-alpha-D-glucuronate(3-)
  Homologues of UDP-D-apiose/UDP-D-xylose synthase (LOC_Os01g73790) = any of LOC103448012, MD03G0109500, MD03G0109300

Members (3): LOC103448012, MD03G0109300, MD03G0109500